A KEGG organism pathway
Organism: Dendroctonus ponderosae (mountain pine beetle) (Eukaryotes > Animals > Insects > Coleoptera)
Genes are placed on KEGG's reference pathway by orthology. The organism may not use every step.

[Reactions]
* (9Z,12Z,15Z)-Octadecatrienoic acid => Stearidonic acid. (9Z,12Z,15Z)-Octadecatrienoic acid + Reduced acceptor + Oxygen <=> Stearidonic acid + Acceptor + 2 H2O (R07861, EC 1.14.19.-). Catalysed by acyl-CoA 6-desaturase (Delta-6 desaturase): 109544444.
* Phosphatidylcholine => (9Z,12Z,15Z)-Octadecatrienoic acid. Phosphatidylcholine + H2O <=> 1-Acyl-sn-glycero-3-phosphocholine + (9Z,12Z,15Z)-Octadecatrienoic acid (R07859, EC 3.1.1.4). Catalysed by secretory phospholipase A2: 109540042, 109544672, GIIIspla2 (109545350); phospholipase B1, membrane-associated: 109535029; calcium-independent phospholipase A2: iPLA2-VIA (109538858).

[Other genes on the map]
* ACOX1 (109532889): probable peroxisomal acyl-coenzyme
* 109539779: peroxisomal acyl-coenzyme
* 109540105: peroxisomal acyl-coenzyme

This pathway is alpha-Linolenic acid metabolism - Dendroctonus ponderosae (mountain pine beetle).
KEGG pathway dpa00592
Class: Metabolism > Lipid metabolism
